# Protein modification > targeting peptide maturation > mitochondrion > preprotein processing peptidase (ICP55)

Organism: Zea mays
Source: MapMan bin assignment (MapMan store resource 537)

Genes assigned to this bin (2):
- LOC103639488 (intermediate cleaving peptidase 55, mitochondrial)
- LOC100283733 (uncharacterized LOC100283733)

Identifier: 18.11.2.3
Parent bin: Protein modification > targeting peptide maturation > mitochondrion
